(R)-mevalonate biosynthesis in Zopfia rhizophila CBS 207.26

Class: Metabolic intermediate biosynthesis. Proteins placed by automatic annotation (unreviewed entries).

Sub-pathway: (R)-mevalonate from acetyl-CoA
Step 3 of 3: hydroxymethylglutaryl-CoA reductase (NADPH) (EC 1.1.1.34). Genes: K469DRAFT_663891 (A0A6A6E8D1)
  (R)-mevalonate + 2 NADP(+) + CoA = (3S)-3-hydroxy-3-methylglutaryl-CoA + 2 NADPH + 2 H(+) [RHEA:15989]
